Pathway: Riboflavin metabolism - Cellulomonas iranensis
KEGG pathway cira00740
Organism: Cellulomonas iranensis (Prokaryotes > Bacteria > Actinomycetota > Cellulomonas)
The steps and any description are KEGG's general ones. This genome's genes are matched to them by orthology.
Class: Metabolism > Metabolism of cofactors and vitamins

## Riboflavin biosynthesis, plants and bacteria, GTP => riboflavin/FMN/FAD (module M00125, partly present)
(1) GTP => 2,5-Diamino-6-(5-phospho-D-ribosylamino)pyrimidin-4(3H)-one. GTP + 4 H2O <=> Formate + 2,5-Diamino-6-(5-phospho-D-ribosylamino)pyrimidin-4(3H)-one + 2 Orthophosphate (R00425, EC 3.5.4.25). Catalysed by 3,4-dihydroxy 2-butanone 4-phosphate synthase / GTP cyclohydrolase II: ribA (LFM56_08935).
(2) 2,5-Diamino-6-(5-phospho-D-ribosylamino)pyrimidin-4(3H)-one => 5-Amino-6-(5'-phosphoribosylamino)uracil. 2,5-Diamino-6-(5-phospho-D-ribosylamino)pyrimidin-4(3H)-one + H2O <=> 5-Amino-6-(5'-phosphoribosylamino)uracil + Ammonia (R03459, EC 3.5.4.26). Catalysed by diaminohydroxyphosphoribosylaminopyrimidine deaminase / 5-amino-6-(5-phosphoribosylamino)uracil reductase: ribD (LFM56_08945).
(3) 5-Amino-6-(5'-phosphoribosylamino)uracil => 5-Amino-6-(5'-phospho-D-ribitylamino)uracil. 5-Amino-6-(5'-phospho-D-ribitylamino)uracil + NADP+ <=> 5-Amino-6-(5'-phosphoribosylamino)uracil + NADPH + H+ (R03458, EC 1.1.1.193). Catalysed by diaminohydroxyphosphoribosylaminopyrimidine deaminase / 5-amino-6-(5-phosphoribosylamino)uracil reductase: ribD.
(4) 5-Amino-6-(5'-phospho-D-ribitylamino)uracil => 5-Amino-6-(1-D-ribitylamino)uracil. Reaction R07280. No gene is listed for this step.
(5) New starting compound: D-Ribulose 5-phosphate => L-3,4-Dihydroxybutan-2-one 4-phosphate. D-Ribulose 5-phosphate <=> L-3,4-Dihydroxybutan-2-one 4-phosphate + Formate (R07281, EC 4.1.99.12). Catalysed by 3,4-dihydroxy 2-butanone 4-phosphate synthase / GTP cyclohydrolase II: ribA.
(6) 5-Amino-6-(1-D-ribitylamino)uracil + L-3,4-Dihydroxybutan-2-one 4-phosphate => 6,7-Dimethyl-8-(D-ribityl)lumazine. 5-Amino-6-(1-D-ribitylamino)uracil + L-3,4-Dihydroxybutan-2-one 4-phosphate <=> 6,7-Dimethyl-8-(D-ribityl)lumazine + 2 H2O + Orthophosphate (R04457, EC 2.5.1.78). Catalysed by 6,7-dimethyl-8-ribityllumazine synthase: ribH (LFM56_08930).
(7) 6,7-Dimethyl-8-(D-ribityl)lumazine => Riboflavin. 2 6,7-Dimethyl-8-(D-ribityl)lumazine <=> Riboflavin + 5-Amino-6-(1-D-ribitylamino)uracil (R00066, EC 2.5.1.9). Catalysed by riboflavin synthase: LFM56_08940.
(8) Riboflavin => FMN. ATP + Riboflavin <=> ADP + FMN (R00549, EC 2.7.1.26). Catalysed by riboflavin kinase / FMN adenylyltransferase: LFM56_10710.
(9) FMN => FAD. ATP + FMN <=> Diphosphate + FAD (R00161, EC 2.7.7.2). Catalysed by riboflavin kinase / FMN adenylyltransferase: LFM56_10710.

## Further reactions
- FMN => Reduced FMN. Reduced FMN + NADP+ <=> FMN + NADPH + H+ (R05706, EC 1.5.1.38). Catalysed by FMN reductase: LFM56_03525, LFM56_03940.
- Prenol => Dimethylallyl phosphate. Prenol + ATP <=> Dimethylallyl phosphate + ADP (R12897, EC 2.7.1.-). Catalysed by hydroxyethylthiazole kinase: thiM (LFM56_10150).
